Bile acid biosynthesis in Corvus brachyrhynchos

Class: Lipid metabolism. Proteins placed by automatic annotation (unreviewed entries).

Member: cholesterol 7alpha-monooxygenase (EC 1.14.14.23). Genes: N302_13382 (A0A091EAW8)
  cholesterol + reduced [NADPH--hemoprotein reductase] + O2 = 7alpha-hydroxycholesterol + oxidized [NADPH--hemoprotein reductase] + H2O + H(+) [RHEA:21812]
